Organism: Streptococcus downei MFe28. Proteins placed by automatic annotation (unreviewed entries).

Sub-pathway: AMP from IMP
Step 1 of 2: adenylosuccinate synthase (EC 6.3.4.4). Genes: purA (NCTC11391_00143, A0A380JAS6)
  IMP + L-aspartate + GTP = N(6)-(1,2-dicarboxyethyl)-AMP + GDP + phosphate + 2 H(+) [RHEA:15753]
Step 2 of 2: adenylosuccinate lyase (EC 4.3.2.2). Genes: purB (NCTC11391_00450, A0A380JEL0)
  (2S)-2-[5-amino-1-(5-phospho-beta-D-ribosyl)imidazole-4-carboxamido]succinate = 5-amino-1-(5-phospho-beta-D-ribosyl)imidazole-4-carboxamide + fumarate [RHEA:23920]
  N(6)-(1,2-dicarboxyethyl)-AMP = fumarate + AMP [RHEA:16853]

Pathway: AMP biosynthesis via de novo pathway (purine metabolism) in Streptococcus downei MFe28.
